Menaquinone biosynthesis in Bifidobacterium actinocoloniiforme DSM 22766

Class: Quinol/quinone metabolism. Proteins placed by automatic annotation (unreviewed entries).

Sub-pathway: menaquinol from 1,4-dihydroxy-2-naphthoate
Step 1 of 2: 1,4-dihydroxy-2-naphthoate polyprenyltransferase (EC 2.5.1.74). Genes: menA (BACT_1167, A0A086Z1R3)
  an all-trans-polyprenyl diphosphate + 1,4-dihydroxy-2-naphthoate + H(+) = a 2-demethylmenaquinol + CO2 + diphosphate [RHEA:26478]
